Cysteine degradation

Organism: Triticum spelta subsp. spelta
Source: Plant Reactome R-TSP-1119612; GO: L-cysteine catabolic process (GO:0019448)

Inferred computationally, by protein orthology, from the curated rice pathway; names of forms and residue numbers follow that pathway's proteins.

Parent pathway: Amino acid catabolism

Steps (the source gives no order):

(1) Conversion of L-Cys to L-Ala
a protein L-cysteine + L-Cys => L-Ala + a protein-S-sulfanylcysteine
Compartment: mitochondrial matrix
Catalysed by: Homologues of Cysteine desulfurase, cysteine desulfurase activity (EC 2.8.1.7)
Where:
  L-Cys = L-cysteine zwitterion
  L-Ala = L-alanine zwitterion
  Homologues of Cysteine desulfurase = any of TraesTSP5B01G200600, TraesTSP5D01G207700, TraesTSP5A01G196800

(2) Conversion of L-Cys to sulfide
H2O + L-Cys => NH3 + PYR + S(2-)
Compartment: cytosol
Catalysed by: Homologues of L-cysteine desulfhydrase 1, L-cysteine desulfhydrase activity (EC 4.4.1.1)
Where:
  PYR = pyruvate
  S(2-) = sulfide(2-)
  Homologues of L-cysteine desulfhydrase 1 = any of TraesTSP3D01G223300, TraesTSP3B01G262000, TraesTSP3A01G215600

(3) Formation of sulfite
S-sulfanylglutathione + H2O + O2 => sulfite(2-) + GSH
Compartment: mitochondrial matrix
Catalysed by: Homologues of Sulfur dioxygenase, sulfur dioxygenase activity (EC 1.13.11.18)
Where:
  GSH = glutathione
  Homologues of Sulfur dioxygenase = any of TraesTSP3D01G268200, TraesTSP3A01G272000, TraesTSP3B01G299400

(4) Conversion of 3-mercaptopyruvate to pyruvate
3MPYR + HCN => HSCN + PYR
Compartment: mitochondrial matrix
Catalysed by: Homologues of thiosulfate sulfurtransferase (LOC_OS12G41500.1) [cytosol], 3-mercaptopyruvate sulfurtransferase activity (EC 2.8.1.2)
Where:
  3MPYR = 3-mercaptopyruvate
  HCN = hydrogen cyanide
  HSCN = thiocyanate
  Homologues of thiosulfate sulfurtransferase (LOC_OS12G41500.1) = any of TraesTSP5D01G071800, TraesTSP5A01G057300, TraesTSP5B01G071100

Participating genes (12): TraesTSP3A01G215600, TraesTSP3A01G272000, TraesTSP3B01G262000, TraesTSP3B01G299400, TraesTSP3D01G223300, TraesTSP3D01G268200, TraesTSP5A01G057300, TraesTSP5A01G196800, TraesTSP5B01G071100, TraesTSP5B01G200600, TraesTSP5D01G071800, TraesTSP5D01G207700